Carbohydrate-active enzymes of one genome, by CAZy family (locus or protein name [GenBank protein]).
Glycoside Hydrolases (GH) in 41 proteins; GlycosylTransferases (GT) in 40 proteins; Polysaccharide Lyases (PL) in 2 proteins; Carbohydrate Esterases (CE) in 5 proteins; Carbohydrate-Binding Modules (CBM) in 9 proteins

GH3
  ACEN9T_19530 (NagZ) [XNX15977.1]
  ACEN9T_06250 [XNX14309.1]
GH13
  ACEN9T_07370 (TreS) [XNX14523.1]
  ACEN9T_07345 (TreY) [XNX14518.1]
GH15
  ACEN9T_17555 [XNX15618.1]
GH18
  ACEN9T_06080 [XNX14279.1]
GH19
  ACEN9T_16265 [XNX18660.1]
GH23
  ACEN9T_20025 [XNX16071.1]
  ACEN9T_20915 [XNX16234.1]
  ACEN9T_11100 [XNX17672.1]
  ACEN9T_25245 [XNX17060.1]
GH23+CBM50
  ACEN9T_15570 [XNX18530.1]
GH24
  ACEN9T_15545 [XNX18525.1]
GH28
  ACEN9T_03450 [XNX15294.1]
GH30
  ACEN9T_24570 [XNX16931.1]
GH31
  ACEN9T_19435 [XNX15963.1]
GH37
  ACEN9T_05125 (TreA) [XNX14095.1]
GH73
  ACEN9T_04460 (FlgJ) [XNX15485.1]
GH74
  ACEN9T_06925 [XNX14438.1]
GH77
  ACEN9T_07350 (MalQ) [XNX14519.1]
GH102
  ACEN9T_10780 [XNX17620.1]
GH103
  ACEN9T_20245 (MltB) [XNX16110.1]
GH135
  ACEN9T_07195 [XNX14488.1]
GH166+CE21
  ACEN9T_09260 [XNX17338.1]
  ACEN9T_13500 [XNX18135.1]
GH171
  ACEN9T_02205 [XNX15069.1]
GH186
  ACEN9T_10605 [XNX18899.1]
  ACEN9T_07510 [XNX14551.1]
  ACEN9T_09685 [XNX17419.1]
GH191
  ACEN9T_13680 [XNX18171.1]
GHnc
  ACEN9T_06505 [XNX14355.1]
  ACEN9T_10685 [XNX17602.1]
  ACEN9T_01420 [XNX14919.1]
  ACEN9T_08315 [XNX14706.1]
  ACEN9T_00550 [XNX13938.1]
GHnc+GH13
  ACEN9T_07375 [XNX14524.1]
GT1
  ACEN9T_04605 [XNX15513.1]
GT2
  ACEN9T_21045 [XNX16258.1]
  ACEN9T_22625 [XNX16561.1]
  ACEN9T_21255 [XNX16299.1]
  ACEN9T_01535 [XNX14940.1]
  ACEN9T_10600 (MdoH) [XNX17586.1]
  ACEN9T_13920 [XNX18216.1]
  ACEN9T_04255 [XNX15445.1]
  ACEN9T_04935 (PgaC) [XNX14057.1]
  ACEN9T_13925 [XNX18217.1]
  ACEN9T_04210 [XNX15436.1]
  ACEN9T_06060 [XNX14275.1]
  ACEN9T_18345 [XNX15763.1]
  ACEN9T_04375 [XNX15468.1]
  ACEN9T_04275 [XNX15449.1]
  ACEN9T_21035 [XNX16256.1]
GT4
  ACEN9T_05850 [XNX14235.1]
  ACEN9T_13525 (PelF) [XNX18140.1]
  ACEN9T_13910 [XNX18214.1]
  ACEN9T_14675 [XNX18927.1]
  ACEN9T_05835 [XNX14232.1]
  ACEN9T_10495 [XNX18896.1]
GT5
  ACEN9T_07380 (GlgA) [XNX14525.1]
GT9
  ACEN9T_21015 (WaaC) [XNX16252.1]
  ACEN9T_21840 (WaaF) [XNX16414.1]
GT19
  ACEN9T_17875 (LpxB) (fragment) [XNX18952.1]
GT20
  ACEN9T_01600 (OtsA) [XNX14953.1]
GT25
  ACEN9T_13930 [XNX18218.1]
GT28
  ACEN9T_10950 (MurG) [XNX17648.1]
GT30
  ACEN9T_21010 (WaaA) [XNX16251.1]
GT51
  ACEN9T_11300 (MtgA) [XNX17712.1]
  ACEN9T_10130 [XNX17499.1]
GT83
  ACEN9T_18330 [XNX15760.1]
  ACEN9T_01250 [XNX14887.1]
GT104
  ACEN9T_19520 (EarP) [XNX15976.1]
GT119
  ACEN9T_10945 (FtsW) [XNX17647.1]
  ACEN9T_25110 (RodA) [XNX17034.1]
GT121
  ACEN9T_13915 [XNX18215.1]
GT122
  ACEN9T_21050 [XNX16259.1]
GTnc
  ACEN9T_03920 [XNX15382.1]
PL4
  ACEN9T_07030 [XNX14458.1]
PL5
  ACEN9T_25795 [XNX17166.1]
CE4
  ACEN9T_14565 (PuuE) [XNX18338.1]
CE4+GH153
  ACEN9T_04940 (PgaB) [XNX14058.1]
CE11
  ACEN9T_10985 (LpxC) [XNX17654.1]
CBM32
  ACEN9T_05095 [XNX14089.1]
CBM48+GH13
  ACEN9T_07360 (GlgX) [XNX14521.1]
  ACEN9T_07365 (GlgB) [XNX14522.1]
  ACEN9T_07355 (TreZ) [XNX14520.1]
CBM50
  ACEN9T_18890 [XNX15862.1]
  ACEN9T_25140 [XNX17040.1]
  ACEN9T_19475 [XNX18966.1]
  ACEN9T_14225 (LysM) [XNX18272.1]

Together, these records describe Ralstonia sp. Ralssp110 CT11-110.